A KEGG organism pathway
Organism: Agarivorans sediminis (Prokaryotes > Bacteria > other Gammaproteobacteria > Agarivorans)
Genes are placed on KEGG's reference pathway by orthology. The organism may not use every step.

Reaction sequence 1
1. 3-Phospho-D-glycerate => 3-Phosphonooxypyruvate. 3-Phospho-D-glycerate + NAD+ <=> 3-Phosphonooxypyruvate + NADH + H+ (R01513, EC 1.1.1.95). Catalysed by D-3-phosphoglycerate dehydrogenase / 2-oxoglutarate reductase: serA (M0C34_03935), M0C34_15330.
2. 3-Phosphonooxypyruvate => O-Phospho-L-serine. O-Phospho-L-serine + 2-Oxoglutarate <=> 3-Phosphonooxypyruvate + L-Glutamate (R04173, EC 2.6.1.52). Catalysed by phosphoserine aminotransferase: serC (M0C34_06990), M0C34_15335.
3. O-Phospho-L-serine => L-Serine. O-Phospho-L-serine + H2O <=> L-Serine + Orthophosphate (R00582, EC 3.1.3.3). Catalysed by phosphoserine phosphatase: serB (M0C34_16715).

Reaction sequence 2 (genes listed for only part of it)
1. Glycine => L-Serine. 5,10-Methylenetetrahydrofolate + Glycine + H2O <=> Tetrahydrofolate + L-Serine (R00945, EC 2.1.2.1). Catalysed by glycine hydroxymethyltransferase: M0C34_15190.
2. L-Serine => Hydroxypyruvate. L-Serine + Glyoxylate <=> Hydroxypyruvate + Glycine (R00588, EC 2.6.1.45). Catalysed by alanine-glyoxylate transaminase / serine-glyoxylate transaminase / serine-pyruvate transaminase: M0C34_02555.
3. Hydroxypyruvate => D-Glycerate. D-Glycerate + NAD+ <=> Hydroxypyruvate + NADH + H+ (R01388, EC 1.1.1.29). Catalysed by glycerate dehydrogenase: M0C34_17605.
4. D-Glycerate => 2-Phospho-D-glycerate. Reaction R08572. No gene is listed for this step.
5. 2-Phospho-D-glycerate <=> Phosphoenolpyruvate. 2-Phospho-D-glycerate <=> Phosphoenolpyruvate + H2O (R00658, EC 4.2.1.11). Catalysed by enolase 1/2/3: eno (M0C34_14395).
6. Phosphoenolpyruvate => Oxaloacetate. Orthophosphate + Oxaloacetate <=> H2O + Phosphoenolpyruvate + CO2 (R00345, EC 4.1.1.31). Catalysed by phosphoenolpyruvate carboxylase: ppc (M0C34_02165).
7. Oxaloacetate => (S)-Malate. (S)-Malate + NAD+ <=> Oxaloacetate + NADH + H+ (R00342, EC 1.1.1.37). Catalysed by malate dehydrogenase: mdh (M0C34_16970).
8. (S)-Malate => L-Malyl-CoA. Reaction R01256. No gene is listed for this step.
9. L-Malyl-CoA => Glyoxylate. Reaction R00473. No gene is listed for this step.
10. Glyoxylate => Glycine. Reaction R00588 (M0C34_02555), as in step 2 of reaction sequence 2.

Reaction sequence 3 (genes listed for only part of it)
1. Formaldehyde => Glycerone. Reaction R01440. No gene is listed for this step.
2. Glycerone => Glycerone phosphate. Reaction R01011. No gene is listed for this step.
3. Glycerone phosphate <=> D-Fructose 1,6-bisphosphate. D-Fructose 1,6-bisphosphate <=> Glycerone phosphate + D-Glyceraldehyde 3-phosphate (R01068, EC 4.1.2.13). Catalysed by fructose-bisphosphate aldolase, class II: fbaA (M0C34_03295).
4. D-Fructose 1,6-bisphosphate => D-Fructose 6-phosphate. D-Fructose 1,6-bisphosphate + H2O <=> D-Fructose 6-phosphate + Orthophosphate (R00762, EC 3.1.3.11). Catalysed by fructose-1,6-bisphosphatase II: glpX (M0C34_02010); fructose-1,6-bisphosphatase I: fbp (M0C34_11170).

Further reactions
* Acetate <=> Acetyl phosphate. ATP + Acetate <=> ADP + Acetyl phosphate (R00315, EC 2.7.2.1). Catalysed by acetate kinase: M0C34_06275.
* Acetyl phosphate <=> Acetyl-CoA. Acetyl-CoA + Orthophosphate <=> CoA + Acetyl phosphate (R00230, EC 2.3.1.8). Catalysed by phosphate acetyltransferase: pta (M0C34_06270).
* Acetate <=> Acetyl-CoA. ATP + Acetate + CoA <=> AMP + Diphosphate + Acetyl-CoA (R00235, EC 6.2.1.1). Catalysed by acetyl-CoA synthetase: acs (M0C34_18055).
* (2R)-3-Sulfolactate => 3-Sulfopyruvate. (2R)-3-Sulfolactate + NAD+ <=> 3-Sulfopyruvate + NADH + H+ (R07136, EC 1.1.1.37). Catalysed by malate dehydrogenase: mdh.
* D-Fructose 6-phosphate => D-Fructose 1,6-bisphosphate. ATP + D-Fructose 6-phosphate <=> ADP + D-Fructose 1,6-bisphosphate (R00756, EC 2.7.1.11). Catalysed by 6-phosphofructokinase 1: pfkA (M0C34_11245).
* L-Serine => 5,10-Methylenetetrahydromethanopterin. L-Serine + 5,6,7,8-Tetrahydromethanopterin <=> 5,10-Methylenetetrahydromethanopterin + Glycine + H2O (R09099, EC 2.1.2.1). Catalysed by glycine hydroxymethyltransferase: M0C34_15190.
* 2-Phospho-D-glycerate <=> 3-Phospho-D-glycerate (R01518, EC 5.4.2.12). Catalysed by 2,3-bisphosphoglycerate-independent phosphoglycerate mutase: gpmM (M0C34_02075).
* S-(Hydroxymethyl)glutathione => S-Formylglutathione. S-(Hydroxymethyl)glutathione + NAD+ <=> S-Formylglutathione + NADH + H+ (R06983, EC 1.1.1.284). Catalysed by S-(hydroxymethyl)glutathione dehydrogenase / alcohol dehydrogenase: M0C34_19195.
* S-Formylglutathione => Formate. S-Formylglutathione + H2O <=> Formate + Glutathione (R00527, EC 3.1.2.12). Catalysed by S-formylglutathione hydrolase: fghA (M0C34_19200).
* Methylamine => N-Methyl-L-glutamate. Methylamine + L-Glutamate <=> Ammonia + N-Methyl-L-glutamate (R01586, EC 2.1.1.21). Catalysed by methylamine---glutamate N-methyltransferase subunit C: M0C34_01530.
* Trimethylamine N-oxide => Trimethylamine. Trimethylamine + 2 Ferricytochrome c + H2O <=> Trimethylamine N-oxide + 2 Ferrocytochrome c + 2 H+ (R02560, EC 1.7.2.3). Catalysed by trimethylamine-N-oxide reductase (cytochrome c): torA (M0C34_19870).

Other genes on the map
* torC (M0C34_19865): pentaheme c-type cytochrome TorC [K03532]
* torD (M0C34_19875): molecular chaperone TorD [K03533]

The pathway described above: Methane metabolism - Agarivorans sediminis
KEGG pathway agz00680
Class: Metabolism > Energy metabolism

Methane is metabolized principally by methanotrophs and methanogens in the global carbon cycle. Methanotrophs consume methane as the only source of carbon, while methanogens produce methane as a metabolic byproduct. Methylotrophs, which are microorganisms that can obtain energy for growth by oxidizing one-carbon compounds, such as methanol and methane, are situated between methanotrophs and methanogens. Methanogens can obtain energy for growth by converting a limited number of substrates to methane under anaerobic conditions. Three types of methanogenic pathways are known: CO2 to methane, methanol to methane, and acetate to methane. Methanogens use 2-mercaptoethanesulfonate (CoM; coenzyme M) as the terminal methyl carrier in methanogenesis and have four enzymes for CoM biosynthesis. Coenzyme B-Coenzyme M heterodisulfide reductase (Hdr), requiring for the final reaction steps of methanogenic pathway, is divided into two types: cytoplasmic HdrABC in most methanogens and membrane-bound HdrED in Methanosarcina species. In methanotrophs and methyltrophs methane is oxidized to form formaldehyde, which is at the diverging point for further oxidation to CO2 for energy source and assimilation for biosynthesis. There are three pathways that convert formaldehyde to C2 or C3 compounds: serine pathway, ribulose monophosphate pathway, and xylulose monophosphate pathway. The first two pathways are found in prokaryotes and the third is found in yeast. As a special case of methylotrophs, various amines can be used as carbon sources in trimethylamine metabolism.

Modules complete in this genome
* Serine biosynthesis, glycerate-3P => serine (M00020)
